Urate degradation in Cohaesibacter gelatinilyticus

Class: Purine metabolism. Proteins placed by automatic annotation (unreviewed entries).

Other members. Genes: SAMN06265368_0503 (A0A285NCQ5)
